IMP biosynthesis via de novo pathway in Rhodovulum kholense

Class: Purine metabolism. Proteins placed by automatic annotation (unreviewed entries).

Sub-pathway: IMP from 5-formamido-1-(5-phospho-D-ribosyl)imidazole-4-carboxamide
Step 1 of 1: IMP cyclohydrolase (EC 3.5.4.10); phosphoribosylaminoimidazolecarboxamide formyltransferase (EC 2.1.2.3). Genes: purH (C8N38_11569, A0A8E2VIF9)
  IMP + H2O = 5-formamido-1-(5-phospho-D-ribosyl)imidazole-4-carboxamide [RHEA:18445]
  (6R)-10-formyltetrahydrofolate + 5-amino-1-(5-phospho-beta-D-ribosyl)imidazole-4-carboxamide = 5-formamido-1-(5-phospho-D-ribosyl)imidazole-4-carboxamide + (6S)-5,6,7,8-tetrahydrofolate [RHEA:22192]

Sub-pathway: N(1)-(5-phospho-D-ribosyl)glycinamide from 5-phospho-alpha-D-ribose 1-diphosphate
Step 1 of 2: amidophosphoribosyltransferase (EC 2.4.2.14). Genes: purF (C8N38_110120, A0A8E2VI78)
  5-phospho-beta-D-ribosylamine + L-glutamate + diphosphate = 5-phospho-alpha-D-ribose 1-diphosphate + L-glutamine + H2O [RHEA:14905]
Step 2 of 2: phosphoribosylamine--glycine ligase (EC 6.3.4.13). Genes: purD (C8N38_102126, A0A8E3ARR4)
  5-phospho-beta-D-ribosylamine + glycine + ATP = N(1)-(5-phospho-beta-D-ribosyl)glycinamide + ADP + phosphate + H(+) [RHEA:17453]

Sub-pathway: N(2)-formyl-N(1)-(5-phospho-D-ribosyl)glycinamide from N(1)-(5-phospho-D-ribosyl)glycinamide (10-formyl THF route)
Step 1 of 1: phosphoribosylglycinamide formyltransferase 1 (EC 2.1.2.2). Genes: purN (C8N38_101135, A0A8E2VP07)
  N(1)-(5-phospho-beta-D-ribosyl)glycinamide + (6R)-10-formyltetrahydrofolate = N(2)-formyl-N(1)-(5-phospho-beta-D-ribosyl)glycinamide + (6S)-5,6,7,8-tetrahydrofolate + H(+) [RHEA:15053]

Sub-pathway: 5-amino-1-(5-phospho-D-ribosyl)imidazole from N(2)-formyl-N(1)-(5-phospho-D-ribosyl)glycinamide
Step 1 of 2: phosphoribosylformylglycinamidine synthase (EC 6.3.5.3). Genes: purS (C8N38_106200, A0A8E2VJS2), purL (C8N38_10125, A0A8E3ASG4)
  N(2)-formyl-N(1)-(5-phospho-beta-D-ribosyl)glycinamide + L-glutamine + ATP + H2O = 2-formamido-N(1)-(5-O-phospho-beta-D-ribosyl)acetamidine + L-glutamate + ADP + phosphate + H(+) [RHEA:17129]
Step 1 of 2: phosphoribosylformylglycinamidine synthase (EC 6.3.5.3); glutaminase (EC 3.5.1.2). Genes: purQ (C8N38_106202, A0A8E3AQP5)
  N(2)-formyl-N(1)-(5-phospho-beta-D-ribosyl)glycinamide + L-glutamine + ATP + H2O = 2-formamido-N(1)-(5-O-phospho-beta-D-ribosyl)acetamidine + L-glutamate + ADP + phosphate + H(+) [RHEA:17129]
  L-glutamine + H2O = L-glutamate + NH4(+) [RHEA:15889]
Step 2 of 2: phosphoribosylformylglycinamidine cyclo-ligase (EC 6.3.3.1). Genes: purM (C8N38_101134, A0A8E3AT45)
  2-formamido-N(1)-(5-O-phospho-beta-D-ribosyl)acetamidine + ATP = 5-amino-1-(5-phospho-beta-D-ribosyl)imidazole + ADP + phosphate + H(+) [RHEA:23032]

Sub-pathway: 5-amino-1-(5-phospho-D-ribosyl)imidazole-4-carboxylate from 5-amino-1-(5-phospho-D-ribosyl)imidazole (N5-CAIR route)
Step 1 of 2: 5-(carboxyamino)imidazole ribonucleotide synthase (EC 6.3.4.18). Genes: purK (C8N38_104278, A0A8E2VLH9)
  5-amino-1-(5-phospho-beta-D-ribosyl)imidazole + hydrogencarbonate + ATP = 5-carboxyamino-1-(5-phospho-D-ribosyl)imidazole + ADP + phosphate + 2 H(+) [RHEA:19317]
Step 2 of 2: 5-(carboxyamino)imidazole ribonucleotide mutase (EC 5.4.99.18). Genes: purE (C8N38_104277, A0A8E2VKU4)
  5-carboxyamino-1-(5-phospho-D-ribosyl)imidazole + H(+) = 5-amino-1-(5-phospho-D-ribosyl)imidazole-4-carboxylate [RHEA:13193]

Sub-pathway: 5-amino-1-(5-phospho-D-ribosyl)imidazole-4-carboxamide from 5-amino-1-(5-phospho-D-ribosyl)imidazole-4-carboxylate
Step 1 of 2: phosphoribosylaminoimidazolesuccinocarboxamide synthase (EC 6.3.2.6). Genes: purC (C8N38_106199, A0A8E2VJS3)
  5-amino-1-(5-phospho-D-ribosyl)imidazole-4-carboxylate + L-aspartate + ATP = (2S)-2-[5-amino-1-(5-phospho-beta-D-ribosyl)imidazole-4-carboxamido]succinate + ADP + phosphate + 2 H(+) [RHEA:22628]
Step 2 of 2: adenylosuccinate lyase (EC 4.3.2.2). Genes: C8N38_103349 (A0A8E3AS09)
  N(6)-(1,2-dicarboxyethyl)-AMP = fumarate + AMP [RHEA:16853]
  (2S)-2-[5-amino-1-(5-phospho-beta-D-ribosyl)imidazole-4-carboxamido]succinate = 5-amino-1-(5-phospho-beta-D-ribosyl)imidazole-4-carboxamide + fumarate [RHEA:23920]

Sub-pathway: formate from 10-formyl-5,6,7,8-tetrahydrofolate
Step 1 of 1: formyltetrahydrofolate deformylase (EC 3.5.1.10). Genes: purU (C8N38_105172, A0A8E2VK62)
  (6R)-10-formyltetrahydrofolate + H2O = (6S)-5,6,7,8-tetrahydrofolate + formate + H(+) [RHEA:19833]
